A KEGG organism pathway
Organism: Mycobacterium ulcerans (Prokaryotes > Bacteria > Actinomycetota > Mycobacterium)
Genes are placed on KEGG's reference pathway by orthology. The organism may not use every step.

Reaction sequence 1 (genes listed for only part of it):
Step 1: GTP => Formamidopyrimidine nucleoside triphosphate. GTP + H2O <=> Formamidopyrimidine nucleoside triphosphate (R00428, EC 3.5.4.16). Catalysed by GTP cyclohydrolase IA: folE (MUL_4191), folE_1 (MUL_2233).
Step 2: Formamidopyrimidine nucleoside triphosphate => 2,5-Diaminopyrimidine nucleoside triphosphate. Formamidopyrimidine nucleoside triphosphate + H2O <=> 2,5-Diaminopyrimidine nucleoside triphosphate + Formate (R05046, EC 3.5.4.16). Catalysed by GTP cyclohydrolase IA: folE, folE_1.
Step 3: 2,5-Diaminopyrimidine nucleoside triphosphate <=> 2,5-Diamino-6-(5'-triphosphoryl-3',4'-trihydroxy-2'-oxopentyl)-amino-4-oxopyrimidine (R05048, EC 3.5.4.16). Catalysed by GTP cyclohydrolase IA: folE, folE_1.
Step 4: 2,5-Diamino-6-(5'-triphosphoryl-3',4'-trihydroxy-2'-oxopentyl)-amino-4-oxopyrimidine => 7,8-Dihydroneopterin 3'-triphosphate. 7,8-Dihydroneopterin 3'-triphosphate + H2O <=> 2,5-Diamino-6-(5'-triphosphoryl-3',4'-trihydroxy-2'-oxopentyl)-amino-4-oxopyrimidine (R04639, EC 3.5.4.16). Catalysed by GTP cyclohydrolase IA: folE, folE_1.
Step 5: 7,8-Dihydroneopterin 3'-triphosphate => Dihydroneopterin phosphate. Reaction R04638. No gene is listed for this step.
Step 6: Dihydroneopterin phosphate => 7,8-Dihydroneopterin. Reaction R04621. No gene is listed for this step.
Step 7: 7,8-Dihydroneopterin => 6-(Hydroxymethyl)-7,8-dihydropterin. 7,8-Dihydroneopterin <=> Glycolaldehyde + 6-(Hydroxymethyl)-7,8-dihydropterin (R03504, EC 4.1.2.25). Catalysed by 7,8-dihydroneopterin aldolase/epimerase/oxygenase: folB (MUL_4189).
Step 8: 6-(Hydroxymethyl)-7,8-dihydropterin => 6-Hydroxymethyl-7,8-dihydropterin diphosphate. ATP + 6-(Hydroxymethyl)-7,8-dihydropterin <=> AMP + 6-Hydroxymethyl-7,8-dihydropterin diphosphate (R03503, EC 2.7.6.3). Catalysed by 2-amino-4-hydroxy-6-hydroxymethyldihydropteridine diphosphokinase: folK (MUL_4188).
Step 9: From the product of step 7: 6-(Hydroxymethyl)-7,8-dihydropterin => Dihydropteroate. 6-(Hydroxymethyl)-7,8-dihydropterin + 4-Aminobenzoate <=> Dihydropteroate + H2O (R03066, EC 2.5.1.15). Catalysed by dihydropteroate synthase: folP1 (MUL_4190), folP2 (MUL_0958).
Step 10: From the product of step 8: 6-Hydroxymethyl-7,8-dihydropterin diphosphate => Dihydropteroate. 6-Hydroxymethyl-7,8-dihydropterin diphosphate + 4-Aminobenzoate <=> Diphosphate + Dihydropteroate (R03067, EC 2.5.1.15). Catalysed by dihydropteroate synthase: folP1, folP2.
Step 11: Dihydropteroate => Dihydrofolate. ATP + Dihydropteroate + L-Glutamate <=> ADP + Orthophosphate + Dihydrofolate (R02237, EC 6.3.2.12, 6.3.2.17). Catalysed by dihydrofolate synthase / folylpolyglutamate synthase: folC (MUL_3718).
Step 12: Dihydrofolate <=> Tetrahydrofolate. Tetrahydrofolate + NAD+ <=> Dihydrofolate + NADH + H+ (R00936, EC 1.5.1.3). Catalysed by dihydrofolate reductase: dfrA (MUL_2179). Alternatively: Tetrahydrofolate + NADP+ <=> Dihydrofolate + NADPH + H+ (R00939, EC 1.5.1.3). Catalysed by dihydrofolate reductase: dfrA.

Reaction sequence 2 (genes listed for only part of it):
Step 1: GTP => (8S)-3',8-Cyclo-7,8-dihydroguanosine 5'-triphosphate. GTP + S-Adenosyl-L-methionine + Reduced acceptor <=> (8S)-3',8-Cyclo-7,8-dihydroguanosine 5'-triphosphate + 5'-Deoxyadenosine + L-Methionine + Acceptor (R09394, EC 4.1.99.22). Catalysed by GTP 3',8-cyclase: moaA2 (MUL_0281).
Step 2: (8S)-3',8-Cyclo-7,8-dihydroguanosine 5'-triphosphate => Precursor Z. (8S)-3',8-Cyclo-7,8-dihydroguanosine 5'-triphosphate + H2O <=> Precursor Z + Diphosphate (R11372, EC 4.6.1.17). Catalysed by cyclic pyranopterin monophosphate synthase: moaC2 (MUL_0286).
Step 3: Precursor Z => Molybdopterin. Precursor Z + 2 Thiocarboxy-[sulfur-carrier protein] <=> Molybdopterin + 2 Sulfur-carrier protein (R09395, EC 2.8.1.12). Catalysed by molybdopterin synthase catalytic subunit: moaE2 (MUL_0284).
Step 4: Molybdopterin => Adenylated molybdopterin. Reaction R09726. No gene is listed for this step.
Step 5: Adenylated molybdopterin => Molybdoenzyme molybdenum cofactor. Adenylated molybdopterin + Molybdate <=> Molybdoenzyme molybdenum cofactor + AMP + H2O (R09735, EC 2.10.1.1). Catalysed by molybdopterin molybdotransferase: moeA1 (MUL_4692), moeA2 (MUL_1390).

Further reactions:
- GTP => 2,5-Diamino-6-(5-phospho-D-ribosylamino)pyrimidin-4(3H)-one. GTP + 4 H2O <=> Formate + 2,5-Diamino-6-(5-phospho-D-ribosylamino)pyrimidin-4(3H)-one + 2 Orthophosphate (R00425, EC 3.5.4.25). Catalysed by 3,4-dihydroxy 2-butanone 4-phosphate synthase / GTP cyclohydrolase II: ribA1 (MUL_2886), ribA2 (MUL_1809).
- 7,8-Dihydroneopterin 3'-triphosphate => 6-Carboxy-5,6,7,8-tetrahydropterin. 7,8-Dihydroneopterin 3'-triphosphate + H2O <=> 6-Carboxy-5,6,7,8-tetrahydropterin + Acetaldehyde + Triphosphate (R09959, EC 4.1.2.50). Catalysed by 6-pyruvoyltetrahydropterin/6-carboxytetrahydropterin synthase: MUL_1264.
- 7,8-Dihydroneopterin 3'-triphosphate => 6-Pyruvoyltetrahydropterin. 7,8-Dihydroneopterin 3'-triphosphate <=> 6-Pyruvoyltetrahydropterin + Triphosphate (R04286, EC 4.2.3.12). Catalysed by 6-pyruvoyltetrahydropterin/6-carboxytetrahydropterin synthase: MUL_1264.
- 7,8-Dihydroneopterin => 7,8-Dihydroxanthopterin. 7,8-Dihydroneopterin + Oxygen <=> 7,8-Dihydroxanthopterin + Formate + Glycolaldehyde (R11037, EC 1.13.11.81). Catalysed by 7,8-dihydroneopterin aldolase/epimerase/oxygenase: folB.
- 7,8-Dihydroneopterin <=> 7,8-Dihydromonapterin (R11073, EC 5.1.99.8). Catalysed by 7,8-dihydroneopterin aldolase/epimerase/oxygenase: folB.
- Dihydrofolate <=> Folate. Dihydrofolate + NAD+ <=> Folate + NADH + H+ (R02235, EC 1.5.1.3). Catalysed by dihydrofolate reductase: dfrA.
- Folate => Tetrahydrofolate. Tetrahydrofolate + 2 NAD+ <=> Folate + 2 NADH + 2 H+ (R00937, EC 1.5.1.3). Catalysed by dihydrofolate reductase: dfrA.
- Tetrahydrofolate <=> THF-L-glutamate. ATP + Tetrahydrofolate + L-Glutamate <=> ADP + Orthophosphate + THF-L-glutamate (R00942, EC 6.3.2.17). Catalysed by dihydrofolate synthase / folylpolyglutamate synthase: folC.
- Folate => Tetrahydrofolate. Tetrahydrofolate + 2 NADP+ <=> Folate + 2 NADPH + 2 H+ (R00940, EC 1.5.1.3). Catalysed by dihydrofolate reductase: dfrA.
- Dihydrofolate <=> Folate. Dihydrofolate + NADP+ <=> Folate + NADPH + H+ (R02236, EC 1.5.1.3). Catalysed by dihydrofolate reductase: dfrA.
- 4a-Hydroxytetrahydrobiopterin => Dihydrobiopterin. 4a-Hydroxytetrahydrobiopterin <=> Dihydrobiopterin + H2O (R04734, EC 4.2.1.96). Catalysed by 4a-hydroxytetrahydrobiopterin dehydratase: MUL_1007.
- 7,8-Dihydrobiopterin => Tetrahydrobiopterin. Tetrahydrobiopterin + NADP+ <=> 7,8-Dihydrobiopterin + NADPH + H+ (R11765, EC 1.5.1.3). Catalysed by dihydrofolate reductase: dfrA.
- Molybdoenzyme molybdenum cofactor => Guanylyl molybdenum cofactor. Molybdoenzyme molybdenum cofactor + GTP <=> Guanylyl molybdenum cofactor + Diphosphate (R11581, EC 2.7.7.77). Catalysed by molybdenum cofactor guanylyltransferase: mobA (MUL_3724).
- Molybdoenzyme molybdenum cofactor => Cytidylyl molybdenum cofactor. Molybdoenzyme molybdenum cofactor + CTP <=> Cytidylyl molybdenum cofactor + Diphosphate (R11582, EC 2.7.7.76). Catalysed by molybdenum cofactor cytidylyltransferase: MUL_0113, MUL_0589.
- Chorismate => 4-Amino-4-deoxychorismate. Chorismate + L-Glutamine <=> 4-Amino-4-deoxychorismate + L-Glutamate (R01716, EC 2.6.1.85). Catalysed by para-aminobenzoate synthetase component II: trpG (MUL_0017); para-aminobenzoate synthetase component I: pabD (MUL_4660).
- 4-Amino-4-deoxychorismate => 4-Aminobenzoate. 4-Amino-4-deoxychorismate <=> 4-Aminobenzoate + Pyruvate (R05553, EC 4.1.3.38). Catalysed by 4-amino-4-deoxychorismate lyase: pabC (MUL_0426).
- THF-polyglutamate <=> THF-polyglutamate. ATP + THF-polyglutamate(n) + L-Glutamate <=> ADP + Orthophosphate + THF-polyglutamate(n+1) (R04241, EC 6.3.2.17). Catalysed by dihydrofolate synthase / folylpolyglutamate synthase: folC.

This pathway is Folate biosynthesis - Mycobacterium ulcerans.
KEGG pathway mul00790
Class: Metabolism > Metabolism of cofactors and vitamins
